Fatty acid beta-oxidation in Mus spicilegus

Class: Lipid metabolism. Proteins placed by automatic annotation (unreviewed entries).

Member: carnitine O-palmitoyltransferase (EC 2.3.1.21). Genes: ENSMSIG00000022570.1 (A0A8C6HW79)
  (R)-carnitine + hexadecanoyl-CoA = O-hexadecanoyl-(R)-carnitine + CoA [RHEA:12661]
Member: carnitine O-palmitoyltransferase (EC 2.3.1.21). Genes: ENSMSIG00000014070.1 (A0A8C6H6Q0)
  (R)-carnitine + hexadecanoyl-CoA = O-hexadecanoyl-(R)-carnitine + CoA [RHEA:12661]
  succinyl-CoA + L-lysyl-[protein] = N(6)-succinyl-L-lysyl-[protein] + CoA + H(+) [RHEA:16261]
Member: carnitine O-palmitoyltransferase (EC 2.3.1.21); carnitine O-octanoyltransferase (EC 2.3.1.137). Genes: ENSMSIG00000008725.1 (A0A8C6GS88)
  (R)-carnitine + hexadecanoyl-CoA = O-hexadecanoyl-(R)-carnitine + CoA [RHEA:12661]
  octanoyl-CoA + (R)-carnitine = O-octanoyl-(R)-carnitine + CoA [RHEA:17177]
  4,8-dimethylnonanoyl-CoA + (R)-carnitine = O-4,8-dimethylnonanoyl-(R)-carnitine + CoA [RHEA:44860]
  eicosanoyl-CoA + (R)-carnitine = O-eicosanoyl-(R)-carnitine + CoA [RHEA:44844]
  tetradecanoyl-CoA + (R)-carnitine = O-tetradecanoyl-(R)-carnitine + CoA [RHEA:44832]
  (R)-carnitine + (9Z)-octadecenoyl-CoA = O-(9Z)-octadecenoyl-(R)-carnitine + CoA [RHEA:44856]
  (9Z)-tetradecenoyl-CoA + (R)-carnitine = O-(9Z)-tetradecenoyl-(R)-carnitine + CoA [RHEA:44848]
  decanoyl-CoA + (R)-carnitine = O-decanoyl-(R)-carnitine + CoA [RHEA:44828]
  (R)-carnitine + octadecanoyl-CoA = O-octadecanoyl-(R)-carnitine + CoA [RHEA:44840]
  (5Z)-tetradecenoyl-CoA + (R)-carnitine = O-(5Z)-tetradecenoyl-(R)-carnitine + CoA [RHEA:44852]
  dodecanoyl-CoA + (R)-carnitine = O-dodecanoyl-R-carnitine + CoA [RHEA:40279]
Member: enoyl-CoA hydratase (EC 4.2.1.17); long-chain-3-hydroxyacyl-CoA dehydrogenase (EC 1.1.1.211). Genes: ENSMSIG00000012707.1 (A0A8C6H235)
  a (3S)-3-hydroxyacyl-CoA = a (2E)-enoyl-CoA + H2O [RHEA:16105]
  a 4-saturated-(3S)-3-hydroxyacyl-CoA = a (3E)-enoyl-CoA + H2O [RHEA:20724]
  (3S)-hydroxyhexadecanoyl-CoA + NAD(+) = 3-oxohexadecanoyl-CoA + NADH + H(+) [RHEA:31159]
  (3S)-hydroxydecanoyl-CoA + NAD(+) = 3-oxodecanoyl-CoA + NADH + H(+) [RHEA:31187]
  (3S)-hydroxyhexadecanoyl-CoA = (2E)-hexadecenoyl-CoA + H2O [RHEA:31163]
  (3S)-hydroxyoctanoyl-CoA + NAD(+) = 3-oxooctanoyl-CoA + NADH + H(+) [RHEA:31195]
  (3S)-3-hydroxydodecanoyl-CoA = (2E)-dodecenoyl-CoA + H2O [RHEA:31075]
  (3S)-3-hydroxydodecanoyl-CoA + NAD(+) = 3-oxododecanoyl-CoA + NADH + H(+) [RHEA:31179]
  (3S)-hydroxyoctanoyl-CoA = (2E)-octenoyl-CoA + H2O [RHEA:31199]
  (3S)-hydroxytetradecanoyl-CoA + NAD(+) = 3-oxotetradecanoyl-CoA + NADH + H(+) [RHEA:31167]
  1'-[1,2-di-(9Z,12Z-octadecadienoyl)-sn-glycero-3-phospho]-3'-[1-(9Z,12Z-octadecadienoyl)-sn-glycero-3-phospho]-glycerol + (9Z)-octadecenoyl-CoA = 1'-[1,2-di-(9Z,12Z-octadecadienoyl)-sn-glycero-3-phospho]-3'-[1-(9Z,12Z-octadecadienoyl)-2-(9Z-octadecenoyl)-sn-glycero-3-phospho]-glycerol + CoA [RHEA:43676]
  1'-[1,2-di-(9Z,12Z-octadecadienoyl)-sn-glycero-3-phospho]-3'-[1-(9Z,12Z-octadecadienoyl)-sn-glycero-3-phospho]-glycerol + (9Z,12Z)-octadecadienoyl-CoA = 1',3'-bis-[1,2-di-(9Z,12Z-octadecadienoyl)-sn-glycero-3-phospho]-glycerol + CoA [RHEA:43672]
  a long-chain (3S)-3-hydroxy fatty acyl-CoA + NAD(+) = a long-chain 3-oxo-fatty acyl-CoA + NADH + H(+) [RHEA:52656]
  1'-[1,2-di-(9Z,12Z-octadecadienoyl)-sn-glycero-3-phospho]-3'-[1-(9Z,12Z-octadecadienoyl)-sn-glycero-3-phospho]-glycerol + hexadecanoyl-CoA = 1'-[1,2-di-(9Z,12Z-octadecadienoyl)-sn-glycero-3-phospho]-3'-[1-(9Z,12Z-octadecadienoyl)-2-hexadecanoyl-sn-glycero-3-phospho]-glycerol + CoA [RHEA:43680]
Member: carnitine O-octanoyltransferase (EC 2.3.1.137). Genes: ENSMSIG00000009008.1 (A0A8C6GQK4)
  octanoyl-CoA + (R)-carnitine = O-octanoyl-(R)-carnitine + CoA [RHEA:17177]
  4,8-dimethylnonanoyl-CoA + (R)-carnitine = O-4,8-dimethylnonanoyl-(R)-carnitine + CoA [RHEA:44860]
Member: palmitoyl-protein hydrolase (EC 3.1.2.22). Genes: ENSMSIG00000020889.1 (A0A8C6HRA5)
  S-hexadecanoyl-L-cysteinyl-[protein] + H2O = L-cysteinyl-[protein] + hexadecanoate + H(+) [RHEA:19233]
Member: 3-hydroxyacyl-CoA dehydrogenase (EC 1.1.1.35); enoyl-CoA hydratase (EC 4.2.1.17); Delta(3)-Delta(2)-enoyl-CoA isomerase (EC 5.3.3.8). Genes: ENSMSIG00000000817.1 (A0A8C6G692)
  a (3S)-3-hydroxyacyl-CoA + NAD(+) = a 3-oxoacyl-CoA + NADH + H(+) [RHEA:22432]
  a 4-saturated-(3S)-3-hydroxyacyl-CoA = a (3E)-enoyl-CoA + H2O [RHEA:20724]
  a (3E)-enoyl-CoA = a 4-saturated (2E)-enoyl-CoA [RHEA:45228]
  a (3Z)-enoyl-CoA = a 4-saturated (2E)-enoyl-CoA [RHEA:45900]
  (3S)-hydroxyhexadecanoyl-CoA + NAD(+) = 3-oxohexadecanoyl-CoA + NADH + H(+) [RHEA:31159]
  (3S)-hydroxyhexanoyl-CoA = (2E)-hexenoyl-CoA + H2O [RHEA:30547]
  (3S)-hydroxydecanoyl-CoA = (2E)-decenoyl-CoA + H2O [RHEA:31191]
  (3S)-hydroxydecanoyl-CoA + NAD(+) = 3-oxodecanoyl-CoA + NADH + H(+) [RHEA:31187]
  (3E)-decenoyl-CoA = (2E)-decenoyl-CoA [RHEA:45752]
  (3E)-hexenoyl-CoA = (2E)-hexenoyl-CoA [RHEA:45736]
  (3S)-hydroxyhexadecanoyl-CoA = (2E)-hexadecenoyl-CoA + H2O [RHEA:31163]
  (3Z)-hexenoyl-CoA = (2E)-hexenoyl-CoA [RHEA:45748]
  (3E,5Z)-octadienoyl-CoA = (2E,5Z)-octadienoyl-CoA [RHEA:49932]
  (3E,5Z)-tetradecadienoyl-CoA = (2E,5Z)-tetradecadienoyl-CoA [RHEA:47464]
  (2E)-hexadecenedioyl-CoA + H2O = (3S)-hydroxyhexadecanedioyl-CoA [RHEA:40259]
  (2S,3S)-3-hydroxy-2-methylbutanoyl-CoA = (2E)-2-methylbut-2-enoyl-CoA + H2O [RHEA:31119]
  (3S)-hydroxyhexadecanedioyl-CoA + NAD(+) = 3-oxohexadecanedioyl-CoA + NADH + H(+) [RHEA:40267]
Member: enoyl-CoA hydratase 2 (EC 4.2.1.119); (3R)-hydroxyacyl-CoA dehydrogenase (EC 1.1.1.n12); 3alpha,7alpha,12alpha-trihydroxy-5beta-cholest-24-enoyl-CoA hydratase (EC 4.2.1.107). Genes: ENSMSIG00000023778.1 (A0A8C6HWJ1)
  a (3R)-3-hydroxyacyl-CoA = a (2E)-enoyl-CoA + H2O [RHEA:26526]
  a (3R)-3-hydroxyacyl-CoA + NAD(+) = a 3-oxoacyl-CoA + NADH + H(+) [RHEA:32711]
  (3R)-hydroxyoctanoyl-CoA + NAD(+) = 3-oxooctanoyl-CoA + NADH + H(+) [RHEA:40191]
  (3R)-3-hydroxydecanoyl-CoA + NAD(+) = 3-oxodecanoyl-CoA + NADH + H(+) [RHEA:45832]
  (3R)-hydroxyhexadecanedioyl-CoA + NAD(+) = 3-oxohexadecanedioyl-CoA + NADH + H(+) [RHEA:40263]
  (2E)-hexadecenedioyl-CoA + H2O = (3R)-hydroxyhexadecanedioyl-CoA [RHEA:40255]
  (3R)-3-hydroxydecanoyl-CoA = (2E)-decenoyl-CoA + H2O [RHEA:45992]
  (3R)-hydroxyhexadecanoyl-CoA + NAD(+) = 3-oxohexadecanoyl-CoA + NADH + H(+) [RHEA:40243]
  (24R,25R)-3alpha,7alpha,12alpha,24-tetrahydroxy-5beta-cholestan-26-oyl-CoA + NAD(+) = 3alpha,7alpha,12alpha-trihydroxy-24-oxo-5beta-cholestan-26-oyl-CoA + NADH + H(+) [RHEA:47088]
  (24R,25R)-3alpha,7alpha,12alpha,24-tetrahydroxy-5beta-cholestan-26-oyl-CoA = (24E)-3alpha,7alpha,12alpha-trihydroxy-5beta-cholest-24-en-26-oyl-CoA + H2O [RHEA:18933]
  (3R)-hydroxyhexadecanoyl-CoA = (2E)-hexadecenoyl-CoA + H2O [RHEA:39159]
  (2E)-octenoyl-CoA + H2O = (3R)-hydroxyoctanoyl-CoA [RHEA:40187]
Member. Genes: ENSMSIG00000023202.1 (A0A8C6HW30)
  (3E,5Z,8Z,11Z,14Z)-eicosapentaenoyl-CoA = (2E,4E,8Z,11Z,14Z)-eicosapentaenoyl-CoA [RHEA:45224]
  (3E,5Z)-octadienoyl-CoA = (2E,4E)-octadienoyl-CoA [RHEA:45244]
